One subsystem of EMBL GEMs Basilea psittacipulmonis DSM 24701, a genome-scale metabolic model of Basilea psittacipulmonis DSM 24701: 67 reactions and 2 genes.
The model file names no subsystems; reactions are grouped by the subsystem or pathway that their identifiers have in BiGG, VMH, KEGG or MetaCyc, so a group may be only a fragment of its pathway.

- Acetate [extracellular space] <=> Acetate [periplasm]. Acetate transport via diffusion (extracellular to periplasm), encoded by WP_038500078.1.
- Adenine [extracellular space] <=> Adenine [periplasm]. Adenine transport via diffusion (extracellular to periplasm), no gene assigned.
- Agmatine [extracellular space] <=> Agmatine [periplasm]. Agmatine transport via diffusion (extracellular to periplasm), no gene assigned.
- D-Alanyl-D-alanine [extracellular space] <=> D-Alanyl-D-alanine [periplasm]. D-alanyl-D-alanine (DalaDala) transport via diffusion (extracellular to periplasm), no gene assigned.
- L-Alanine [extracellular space] <=> L-Alanine [periplasm]. L-alanine transport via diffusion (extracellular to periplasm), no gene assigned.
- L-Arabinose [extracellular space] <=> L-Arabinose [periplasm]. L-arabinose transport via diffusion (extracellular to periplasm), no gene assigned.
- L-Arginine [extracellular space] <=> L-Arginine [periplasm]. L-arginine transport via diffusion (extracellular to periplasm), no gene assigned.
- L-Asparagine [extracellular space] <=> L-Asparagine [periplasm]. L-asparagine transport via diffusion (extracellular to periplasm), no gene assigned.
- Butyrate (n-C4:0) [extracellular space] <=> Butyrate (n-C4:0) [periplasm]. Butyrate transport via diffusion (extracellular to periplasm), encoded by WP_038500078.1.
- Calcium [extracellular space] <=> Calcium [periplasm]. Calcium (Ca+2) transport via diffusion (extracellular to periplasm) (EC 3.6.3.8), encoded by WP_038500078.1.
- Cadmium [extracellular space] <=> Cadmium [periplasm]. Cadmium (Cd+2) transport via diffusion (extracellular to periplasm), encoded by WP_038500078.1.
- Chloride [extracellular space] <=> Chloride [periplasm]. Chloride (Cl-1) transport via diffusion (extracellular to periplasm), encoded by WP_038500078.1.
- CO2 [extracellular space] <=> CO2 [periplasm]. CO2 transport via diffusion (extracellular to periplasm), encoded by WP_038500078.1.
- Co2+ [extracellular space] <=> Co2+ [periplasm]. Cobalt (Co+2) transport via diffusion (extracellular to periplasm), encoded by WP_038500078.1.
- Cu2+ [extracellular space] <=> Cu2+ [periplasm]. Copper (Cu+2) transport via diffusion (extracellular to periplasm), encoded by WP_038500078.1.
- D-Lactate [extracellular space] <=> D-Lactate [periplasm]. D-lactate transport via diffusion (extracellular to periplasm), no gene assigned.
- Ethanol [extracellular space] <=> Ethanol [periplasm]. Ethanol transport via diffusion (extracellular to periplasm), encoded by WP_038500078.1.
- Fe2+ [extracellular space] <=> Fe2+ [periplasm]. Iron (II) transport via diffusion (extracellular to periplasm), encoded by WP_038500078.1.
- Fe3+ [extracellular space] <=> Fe3+ [periplasm]. Iron (III) transport via diffusion (extracellular to periplasm), encoded by WP_038500078.1.
- Formate [extracellular space] <=> Formate [periplasm]. Formate transport via diffusion (extracellular to periplasm), encoded by WP_038500078.1.
- Sn-Glycero-3-phosphocholine [extracellular space] <=> Sn-Glycero-3-phosphocholine [periplasm]. Glycero-3-phosphocholine transport via diffusion (extracellular to periplasm), no gene assigned.
- Sn-Glycero-3-phospho-1-inositol [extracellular space] <=> Sn-Glycero-3-phospho-1-inositol [periplasm]. Glycero-3-phospho-1-inositol transport via diffusion (extracellular to periplasm), no gene assigned.
- Glycerophosphoserine [extracellular space] <=> Glycerophosphoserine [periplasm]. Glycerophosphserine transport via diffusion (extracellular to periplasm), no gene assigned.
- D-Glucuronate [extracellular space] <=> D-Glucuronate [periplasm]. D-glucuronat transport via diffusion (extracellular to periplasm), encoded by WP_038500078.1.
- L-Glutamine [extracellular space] <=> L-Glutamine [periplasm]. L-glutamine transport via diffusion (extracellular to periplasm), no gene assigned.
- Glycerol 2-phosphate [extracellular space] <=> Glycerol 2-phosphate [periplasm]. Glycerol-2-phosphate transport via diffusion (extracellular to periplasm), no gene assigned.
- Glycerol [extracellular space] <=> Glycerol [periplasm]. Glycerol transport via diffusion (extracellular to periplasm), encoded by WP_038500078.1.
- Glycine [extracellular space] <=> Glycine [periplasm]. Glycine transport via diffusion (extracellular to periplasm), no gene assigned.
- Reduced glutathione [extracellular space] <=> Reduced glutathione [periplasm]. Glutathione transport via diffusion (extracellular to periplasm), no gene assigned.
- H2O [extracellular space] <=> H2O [periplasm]. H2O transport via diffusion (extracellular to periplasm), encoded by WP_038500078.1 or WP_038500178.1 (can also be spontaneous).
- Hydrogen sulfide [extracellular space] <=> Hydrogen sulfide [periplasm]. H2s transport via diffusion (extracellular to periplasm), no gene assigned.
- H2 [extracellular space] <=> H2 [periplasm]. Hydrogen transport via diffusion (extracellular to periplasm), encoded by WP_038500078.1.
- H+ [extracellular space] <=> H+ [periplasm]. Proton transport via diffusion (extracellular to periplasm), encoded by WP_038500078.1.
- Hypoxanthine [extracellular space] <=> Hypoxanthine [periplasm]. Hypoxanthine transport via diffusion (extracellular to periplasm), encoded by WP_038500078.1.
- L-Isoleucine [extracellular space] <=> L-Isoleucine [periplasm]. L-isoleucine transport via diffusion (extracellular to periplasm), encoded by WP_038500078.1.
- Potassium [extracellular space] <=> Potassium [periplasm]. Potassium transport via diffusion (extracellular to periplasm), encoded by WP_038500078.1.
- L-Leucine [extracellular space] <=> L-Leucine [periplasm]. L-leucine transport via diffusion (extracellular to periplasm), encoded by WP_038500078.1.
- L-Lactate [extracellular space] <=> L-Lactate [periplasm]. L-lactate transport via diffusion (extracellular to periplasm), no gene assigned.
- L-Lysine [extracellular space] <=> L-Lysine [periplasm]. L-lysine transport via diffusion (extracellular to periplasm), encoded by WP_038500078.1.
- Methanol [extracellular space] <=> Methanol [periplasm]. Methanol transport via diffusion (extracellular to periplasm), encoded by WP_038500078.1.
- L-Methionine [extracellular space] <=> L-Methionine [periplasm]. L-methionine transport via diffusion (extracellular to periplasm), no gene assigned.
- Magnesium [extracellular space] <=> Magnesium [periplasm]. Magnesium (Mg+2) transport via diffusion (extracellular to periplasm), encoded by WP_038500078.1.
- Mn2+ [extracellular space] <=> Mn2+ [periplasm]. Manganese (Mn+2) transport via diffusion (extracellular to periplasm), encoded by WP_038500078.1.
- Molybdate [extracellular space] <=> Molybdate [periplasm]. Molybdate transport via diffusion (extracellular to periplasm), encoded by WP_038500078.1.
- Nitrous oxide [extracellular space] <=> Nitrous oxide [periplasm]. Nitrious oxide transport via diffusion (extracellular to periplasm), no gene assigned.
- Sodium [extracellular space] <=> Sodium [periplasm]. Sodium transport via diffusion (extracellular to periplasm), encoded by WP_038500078.1.
- Ammonium [extracellular space] <=> Ammonium [periplasm]. Ammonia transport via diffusion (extracellular to periplasm), encoded by WP_038500078.1 (can also be spontaneous).
- Nickel [extracellular space] <=> Nickel [periplasm]. Nickel transport via diffusion (extracellular to periplasm), encoded by WP_038500078.1.
- Nitrite [extracellular space] <=> Nitrite [periplasm]. Nitrite transport via diffusion (extracellular to periplasm), encoded by WP_038500078.1.
- Nitrate [extracellular space] <=> Nitrate [periplasm]. Nitrate transport via diffusion (extracellular to periplasm), encoded by WP_038500078.1.
- Ornithine [extracellular space] <=> Ornithine [periplasm]. Ornithine transport via diffusion (extracellular to periplasm), no gene assigned.
- Phosphate [extracellular space] <=> Phosphate [periplasm]. Phosphate transport via diffusion (extracellular to periplasm), encoded by WP_038500078.1.
- Propionate (n-C3:0) [extracellular space] <=> Propionate (n-C3:0) [periplasm]. Propionate transport via diffusion, encoded by WP_038500078.1.
- L-Prolinylglycine [extracellular space] <=> L-Prolinylglycine [periplasm]. L-Prolinylglycine transport via diffusion (extracellular to periplasm), no gene assigned.
- L-Proline [extracellular space] <=> L-Proline [periplasm]. L-proline transport via diffusion (extracellular to periplasm), no gene assigned.
- Putrescine [extracellular space] <=> Putrescine [periplasm]. Putrescine transport via diffusion (extracellular to periplasm), no gene assigned.
- Pyruvate [extracellular space] <=> Pyruvate [periplasm]. Pyruvate transport via diffusion (extracellular to periplasm), encoded by WP_038500078.1.
- Salmochelin-SX [extracellular space] <=> Salmochelin-SX [periplasm]. Salmochelin SX via diffusion extracellular to periplasm, no gene assigned.
- L-Serine [extracellular space] <=> L-Serine [periplasm]. L-serine transport via diffusion (extracellular to periplasm), no gene assigned.
- Sulfite [extracellular space] <=> Sulfite [periplasm]. Sulfite transport via diffusion (extracellular to periplasm), encoded by WP_038500078.1.
- Sulfate [extracellular space] <=> Sulfate [periplasm]. Sulfate transport via diffusion (extracellular to periplasm), encoded by WP_038500078.1.
- Taurine [extracellular space] <=> Taurine [periplasm]. Taurine transport via diffusion (extracellular to periplasm), encoded by WP_038500078.1.
- L-Tryptophan [extracellular space] <=> L-Tryptophan [periplasm]. L-tryptophan transport via diffusion (extracellular to periplasm), no gene assigned.
- Thiosulfate [extracellular space] <=> Thiosulfate [periplasm]. Thiosulfate transport via diffusion (extracellular to periplasm), encoded by WP_038500078.1.
- Uracil [extracellular space] <=> Uracil [periplasm]. Uracil transport via diffusion (extracellular to periplasm), no gene assigned.
- L-Valine [extracellular space] <=> L-Valine [periplasm]. L-valine transport via diffusion (extracellular to periplasm), encoded by WP_038500078.1.
- Zinc [extracellular space] <=> Zinc [periplasm]. Zinc (Zn+2) transport via diffusion (extracellular to periplasm), encoded by WP_038500078.1.

Subsystem: Transport, Outer Membrane Porin